Butanoate metabolism in Salimicrobium jeotgali

Class: Lipid metabolism. Proteins placed by automatic annotation (unreviewed entries).

Other members. Genes: MJ3_09021 (K2FJY2), MJ3_08706 (K2FK55)
